Organism: Gossypium hirsutum
Source: MapMan bin assignment (PLAZA 5.0)

Genes assigned to this bin (10):
Gohir.A01G205200, Gohir.A03G036500, Gohir.A04G079500, Gohir.A05G099500, Gohir.A09G140300, Gohir.D01G194700, Gohir.D03G131700, Gohir.D04G118700, Gohir.D05G099400, Gohir.D09G134200

MapMan bin: Cytoskeleton organisation > microtubular network > Kinesin microtubule-based motor protein activities > motor protein (Kinesin-5)
Identifier: 20.1.3.4
Parent bin: Cytoskeleton organisation > microtubular network > Kinesin microtubule-based motor protein activities
